Glycerol degradation via glycerol kinase pathway in Rodentibacter ratti

Class: Polyol metabolism. Proteins placed by automatic annotation (unreviewed entries).

Sub-pathway: sn-glycerol 3-phosphate from glycerol
Step 1 of 1: glycerol kinase (EC 2.7.1.30). Genes: glpK (BKG92_09195, A0A1V3KUJ4)
  glycerol + ATP = sn-glycerol 3-phosphate + ADP + H(+) [RHEA:21644]

Sub-pathway: glycerone phosphate from sn-glycerol 3-phosphate (anaerobic route)
Step 1 of 1: glycerol-3-phosphate dehydrogenase (EC 1.1.5.3). Genes: glpB (BKG92_09170, A0A1V3KUI6), BKG92_09175 (A0A1V3KVM1)
  a quinone + sn-glycerol 3-phosphate = dihydroxyacetone phosphate + a quinol [RHEA:18977]
